# Thiamine metabolism - Prochlorococcus marinus MIT 9303
KEGG pathway pmf00730
Organism: Prochlorococcus marinus MIT 9303 (Prokaryotes > Bacteria > Cyanobacteriota > Prochlorococcus)
Derived from the reference map by orthology, which does not show that the pathway is active here.
Class: Metabolism > Metabolism of cofactors and vitamins

## Thiamine biosynthesis, prokaryotes, AIR (+ DXP/glycine) => TMP/TPP (module M00895, partly present)
1) Sulfur-carrier protein => Adenylyl-[sulfur-carrier protein]. Reaction R07459. No gene is listed for this step.
2) Adenylyl-[sulfur-carrier protein] => Thiocarboxy-[sulfur-carrier protein]. Reaction R07461. No gene is listed for this step.
3) New starting compound: Glycine => Iminoglycine. Glycine + Oxygen <=> Iminoglycine + Hydrogen peroxide (R07463, EC 1.4.3.19). Catalysed by glycine oxidase: dadA (P9303_28291).
4) 1-Deoxy-D-xylulose 5-phosphate + Iminoglycine + Thiocarboxy-[sulfur-carrier protein] => 2-[(2R,5Z)-2-Carboxy-4-methylthiazol-5(2H)-ylidene]ethyl phosphate. 1-Deoxy-D-xylulose 5-phosphate + Iminoglycine + Thiocarboxy-[sulfur-carrier protein] <=> 2-[(2R,5Z)-2-Carboxy-4-methylthiazol-5(2H)-ylidene]ethyl phosphate + Sulfur-carrier protein + 2 H2O (R10247, EC 2.8.1.10). Catalysed by thiazole synthase: thiG (P9303_00531).
5) 2-[(2R,5Z)-2-Carboxy-4-methylthiazol-5(2H)-ylidene]ethyl phosphate => 2-(2-Carboxy-4-methylthiazol-5-yl)ethyl phosphate. Reaction R09977. No gene is listed for this step.
6) New starting compound: Aminoimidazole ribotide => 4-Amino-2-methyl-5-(phosphooxymethyl)pyrimidine. Aminoimidazole ribotide + S-Adenosyl-L-methionine <=> 4-Amino-2-methyl-5-(phosphooxymethyl)pyrimidine + 5'-Deoxyadenosine + L-Methionine + Formate + CO (R03472, EC 4.1.99.17). Catalysed by phosphomethylpyrimidine synthase: thiC (P9303_01971).
7) 4-Amino-2-methyl-5-(phosphooxymethyl)pyrimidine => 4-Amino-5-hydroxymethyl-2-methylpyrimidine diphosphate. Reaction R04509. No gene is listed for this step.
8) 4-Amino-5-hydroxymethyl-2-methylpyrimidine diphosphate + 2-(2-Carboxy-4-methylthiazol-5-yl)ethyl phosphate => Thiamin monophosphate. 4-Amino-5-hydroxymethyl-2-methylpyrimidine diphosphate + 2-(2-Carboxy-4-methylthiazol-5-yl)ethyl phosphate <=> Thiamin monophosphate + Diphosphate + CO2 (R10712, EC 2.5.1.3). Catalysed by thiamine-phosphate pyrophosphorylase: thiE (P9303_19391).
9) Thiamin monophosphate => Thiamin diphosphate. ATP + Thiamin monophosphate <=> ADP + Thiamin diphosphate (R00617, EC 2.7.4.16). Catalysed by thiamine-monophosphate kinase: thiL (P9303_00281).

## Further reactions
- Thiamin monophosphate => Thiamine. Thiamin monophosphate + H2O <=> Thiamine + Orthophosphate (R02135, EC 3.1.3.100). Catalysed by ribosome biogenesis GTPase / thiamine phosphate phosphatase: P9303_00231.
- 4-Amino-5-hydroxymethyl-2-methylpyrimidine diphosphate + 4-Methyl-5-(2-phosphooxyethyl)thiazole => Thiamin monophosphate. 4-Amino-5-hydroxymethyl-2-methylpyrimidine diphosphate + 4-Methyl-5-(2-phosphooxyethyl)thiazole <=> Diphosphate + Thiamin monophosphate (R03223, EC 2.5.1.3). Catalysed by thiamine-phosphate pyrophosphorylase: thiE.
- Thiamin diphosphate => Thiamin monophosphate. Thiamin diphosphate + H2O <=> Thiamin monophosphate + Orthophosphate (R00615, EC 3.6.1.-). Catalysed by ribosome biogenesis GTPase / thiamine phosphate phosphatase: P9303_00231.
- Thiamin diphosphate => Thiamin triphosphate. Thiamin diphosphate + ADP <=> Thiamin triphosphate + AMP (R11319, EC 2.7.4.3). Catalysed by adenylate kinase: adk (P9303_23221).
- D-Glyceraldehyde 3-phosphate + Pyruvate => 1-Deoxy-D-xylulose 5-phosphate. Pyruvate + D-Glyceraldehyde 3-phosphate <=> 1-Deoxy-D-xylulose 5-phosphate + CO2 (R05636, EC 2.2.1.7). Catalysed by 1-deoxy-D-xylulose-5-phosphate synthase: dxs (P9303_15371).
- [Enzyme]-cysteine + L-Cysteine => [Enzyme]-S-sulfanylcysteine. [Enzyme]-cysteine + L-Cysteine <=> [Enzyme]-S-sulfanylcysteine + L-Alanine (R07460, EC 2.8.1.7). Catalysed by cysteine desulfurase: P9303_27201.
